Ubiquinone biosynthesis in Halomonas salipaludis

Class: Cofactor biosynthesis. Proteins placed by automatic annotation (unreviewed entries).

Member: chorismate lyase (EC 4.1.3.40). Genes: ubiC (CK498_08735, A0A2A2EYM6)
  chorismate = 4-hydroxybenzoate + pyruvate [RHEA:16505]
Member: 4-hydroxybenzoate polyprenyltransferase (EC 2.5.1.39). Genes: ubiA (CK498_08740, A0A2A2EXB3)
  all-trans-octaprenyl diphosphate + 4-hydroxybenzoate = 4-hydroxy-3-(all-trans-octaprenyl)benzoate + diphosphate [RHEA:27782]
Member: 2-methoxy-6-polyprenyl-1,4-benzoquinol methylase (EC 2.1.1.201); demethylmenaquinone methyltransferase (EC 2.1.1.163). Genes: ubiE (CK498_13740, A0A2A2EUK5)
  a 2-methoxy-6-(all-trans-polyprenyl)benzene-1,4-diol + S-adenosyl-L-methionine = a 5-methoxy-2-methyl-3-(all-trans-polyprenyl)benzene-1,4-diol + S-adenosyl-L-homocysteine + H(+) [RHEA:28286]
  a 2-demethylmenaquinol + S-adenosyl-L-methionine = a menaquinol + S-adenosyl-L-homocysteine + H(+) [RHEA:42640]
Member: 4-hydroxy-3-polyprenylbenzoate decarboxylase (EC 4.1.1.98). Genes: ubiD (CK498_13670, A0A2A2ER98)
  a 4-hydroxy-3-(all-trans-polyprenyl)benzoate + H(+) = a 2-(all-trans-polyprenyl)phenol + CO2 [RHEA:41680]
Member: 3-demethylubiquinol 3-O-methyltransferase (EC 2.1.1.64); 2-polyprenyl-6-hydroxyphenol methylase (EC 2.1.1.222). Genes: ubiG (CK498_02615, A0A2A2F4F9)
  a 3-demethylubiquinol + S-adenosyl-L-methionine = a ubiquinol + S-adenosyl-L-homocysteine + H(+) [RHEA:44380]
  a 3-(all-trans-polyprenyl)benzene-1,2-diol + S-adenosyl-L-methionine = a 2-methoxy-6-(all-trans-polyprenyl)phenol + S-adenosyl-L-homocysteine + H(+) [RHEA:31411]
Member: 3-demethoxyubiquinol 3-hydroxylase (EC 1.14.99.60). Genes: coq7 (CK498_15495, A0A2A2EVG4)
  a 5-methoxy-2-methyl-3-(all-trans-polyprenyl)benzene-1,4-diol + AH2 + O2 = a 3-demethylubiquinol + A + H2O [RHEA:50908]
Other members. Genes: ubiB (CK498_13730, A0A2A2ERA7), ubiJ (CK498_13735, A0A2A2EUD4), CK498_07915 (A0A2A2EXA2), CK498_09195 (A0A2A2EXJ1), CK498_09205 (A0A2A2EXW7), ubiK (CK498_09855, A0A2A2EZ77)
